A KEGG organism pathway
Organism: Paenibacillus azoreducens (Prokaryotes > Bacteria > Bacilli > Paenibacillus)
Projected from a reference pathway through KEGG orthologs, so not all of it need apply to this organism.
Only part of this genome's gene assignments is listed here.

## Reaction sequence 1 (genes listed for only part of it)
Step 1: D-Fructose 6-phosphate => D-Glucosamine 6-phosphate. Reaction R00768.
Step 2: D-Glucosamine 6-phosphate <=> alpha-D-Glucosamine 1-phosphate. Reaction R02060.
Step 3: alpha-D-Glucosamine 1-phosphate => N-Acetyl-alpha-D-glucosamine 1-phosphate. Acetyl-CoA + alpha-D-Glucosamine 1-phosphate <=> CoA + N-Acetyl-alpha-D-glucosamine 1-phosphate (R05332, EC 2.3.1.157). Catalysed by bifunctional UDP-N-acetylglucosamine pyrophosphorylase / glucosamine-1-phosphate N-acetyltransferase: glmU (PAJ34TS1_64980).
Step 4: N-Acetyl-alpha-D-glucosamine 1-phosphate => UDP-N-acetyl-alpha-D-glucosamine. UTP + N-Acetyl-alpha-D-glucosamine 1-phosphate <=> Diphosphate + UDP-N-acetyl-alpha-D-glucosamine (R00416, EC 2.7.7.23). Catalysed by bifunctional UDP-N-acetylglucosamine pyrophosphorylase / glucosamine-1-phosphate N-acetyltransferase: glmU.

## Further reactions
UDP-N-acetyl-alpha-D-glucosamine => UDP-N-acetyl-3-(1-carboxyvinyl)-D-glucosamine. Phosphoenolpyruvate + UDP-N-acetyl-alpha-D-glucosamine <=> UDP-N-acetyl-3-(1-carboxyvinyl)-D-glucosamine + Orthophosphate (R00660, EC 2.5.1.7). Catalysed by UDP-N-acetylglucosamine 1-carboxyvinyltransferase: murA_3 (PAJ34TS1_64160).
D-Glucose => alpha-D-Glucose 6-phosphate. Protein N(pi)-phospho-L-histidine + D-Glucose <=> Protein histidine + alpha-D-Glucose 6-phosphate (R02738, EC 2.7.1.199). Catalysed by glucose PTS system EIICBA or EIICB component: ptsG (PAJ34TS1_21380).

The pathway described above: Amino sugar and nucleotide sugar metabolism - Paenibacillus azoreducens
KEGG pathway pazr00520
Class: Metabolism > Glycan biosynthesis and metabolism

## Modules complete in this genome
UDP-GlcNAc biosynthesis, prokaryotes, Fru-6P => UDP-GlcNAc (M00909)
